Agmatine biosynthesis in Theobroma cacao

Class: Amine and polyamine biosynthesis. Proteins placed by automatic annotation (unreviewed entries).

Sub-pathway: agmatine from L-arginine
Step 1 of 1: arginine decarboxylase (EC 4.1.1.19). Genes: TCM_006773 (A0A061DYK0), TCM_020310 (A0A061EKU5)
  L-arginine + H(+) = agmatine + CO2 [RHEA:17641]
